MapMan bin: Chromatin organisation > post-translational histone modification > histone deacetylation > HD2 histone deacetylase
Species: Eucalyptus grandis
Database: MapMan bin assignment (PLAZA 5.0)
Identifier: 12.3.2.2
Parent bin: Chromatin organisation > post-translational histone modification > histone deacetylation

Genes assigned to this bin (1):
- LOC104423392 (histone deacetylase HDT1)
